Organism: Eshraghiella crossota DSM 2876. Proteins placed by automatic annotation (unreviewed entries).

Sub-pathway: L-serine from 3-phospho-D-glycerate
Step 1 of 3: phosphoglycerate dehydrogenase (EC 1.1.1.95); 2-oxoglutarate reductase (EC 1.1.1.399). Genes: pdxB (BUTYVIB_01622, D4S0K3)
  (2R)-3-phosphoglycerate + NAD(+) = 3-phosphooxypyruvate + NADH + H(+) [RHEA:12641]
  (R)-2-hydroxyglutarate + NAD(+) = 2-oxoglutarate + NADH + H(+) [RHEA:49612]
Step 2 of 3: phosphoserine transaminase (EC 2.6.1.52). Genes: serC (BUTYVIB_01623, D4S0K4)
  O-phospho-L-serine + 2-oxoglutarate = 3-phosphooxypyruvate + L-glutamate [RHEA:14329]
  4-(phosphooxy)-L-threonine + 2-oxoglutarate = (R)-3-hydroxy-2-oxo-4-phosphooxybutanoate + L-glutamate [RHEA:16573]

Pathway: L-serine biosynthesis (amino-acid biosynthesis) in Eshraghiella crossota DSM 2876.
